CDP-diacylglycerol biosynthesis in Naegleria fowleri

Class: Phospholipid metabolism. Proteins placed by automatic annotation (unreviewed entries).

Sub-pathway: CDP-diacylglycerol from sn-glycerol 3-phosphate
Step 3 of 3: phosphatidate cytidylyltransferase (EC 2.7.7.41). Genes: FDP41_004822 (A0A6A5BGX2)
  a 1,2-diacyl-sn-glycero-3-phosphate + CTP + H(+) = a CDP-1,2-diacyl-sn-glycerol + diphosphate [RHEA:16229]

Not placed at a step:
Other members. Genes: FDP41_012126 (A0A6A5C874)
